# Selenocompound metabolism - Saccharomyces paradoxus
KEGG pathway spao00450
Organism: Saccharomyces paradoxus (Eukaryotes > Fungi > Ascomycetes > Saccharomycetes)
Genes are placed on KEGG's reference pathway by orthology. The organism may not use every step.
Class: Metabolism > Metabolism of other amino acids

Reactions
* Selenate => Adenylyl selenate. ATP + Selenate <=> Diphosphate + Adenylyl selenate (R04929, EC 2.7.7.4). Catalysed by sulfate adenylyltransferase: SPAR_J02000.
* Se-Methyl-L-selenocysteine => Methaneselenol. Se-Methyl-L-selenocysteine + H2O <=> Pyruvate + Ammonia + Methaneselenol (R09366, EC 4.4.1.1). Catalysed by cystathionine gamma-lyase: SPAR_A00530.
* L-Selenocysteine => L-Selenocystathionine. O-Phosphorylhomoserine + L-Selenocysteine <=> L-Selenocystathionine + Orthophosphate (R04944, EC 2.5.1.48). Catalysed by cystathionine gamma-synthase: SPAR_J03060, SPAR_L00060, SPAR_M00480.
* L-Selenocystathionine => Selenohomocysteine. L-Selenocystathionine + H2O <=> Selenohomocysteine + Ammonia + Pyruvate (R04941, EC 4.4.1.13). Catalysed by cysteine-S-conjugate beta-lyase: SPAR_F01160, SPAR_G00710.
* Selenohomocysteine => L-Selenomethionine. Selenohomocysteine + 5-Methyltetrahydropteroyltri-L-glutamate <=> L-Selenomethionine + Tetrahydropteroyltri-L-glutamate (R09365, EC 2.1.1.14). Catalysed by 5-methyltetrahydropteroyltriglutamate--homocysteine methyltransferase: SPAR_E01690.
* L-Selenomethionine => Methaneselenol. L-Selenomethionine + H2O <=> Methaneselenol + Ammonia + 2-Oxobutanoate (R04770, EC 4.4.1.1). Catalysed by cystathionine gamma-lyase: SPAR_A00530.
* L-Selenomethionine => Selenomethionyl-tRNA(Met). ATP + L-Selenomethionine + tRNA(Met) <=> AMP + Diphosphate + Selenomethionyl-tRNA(Met) (R04773, EC 6.1.1.10). Catalysed by methionyl-tRNA synthetase: SPAR_G03860, SPAR_G04720.
* L-Selenocysteine => L-Selenocystathionine. O-Succinyl-L-homoserine + L-Selenocysteine <=> L-Selenocystathionine + Succinate (R04946, EC 2.5.1.48). Catalysed by cystathionine gamma-synthase: SPAR_J03060, SPAR_L00060, SPAR_M00480.
* Selenite => Hydrogen selenide. Hydrogen selenide + 3 NADP+ + 3 H2O <=> Selenite + 3 NADPH + 5 H+ (R03596, EC 1.8.1.9). Catalysed by thioredoxin reductase (NADPH): SPAR_D05430, SPAR_H01480.
* Methylselenic acid => Methaneselenol. 2 NADPH + 2 H+ + Methylselenic acid <=> 2 NADP+ + 2 H2O + Methaneselenol (R09372, EC 1.8.1.9). Catalysed by thioredoxin reductase (NADPH): SPAR_D05430, SPAR_H01480.
